RNA degradation - Mammaliicoccus lentus
KEGG pathway mlen03018
Organism: Mammaliicoccus lentus (Prokaryotes > Bacteria > Bacilli > Mammaliicoccus)
Projected from a reference pathway through KEGG orthologs, so not all of it need apply to this organism.
Class: Genetic Information Processing > Folding, sorting and degradation

Genes
* pfkA (H3V22_03540): 6-phosphofructokinase [K00850; EC 2.7.1.11]
* H3V22_04325: RNA degradosome polyphosphate kinase [K00937; EC 2.7.4.1]
* pnp (H3V22_00895): polyribonucleotide nucleotidyltransferase [K00962; EC 2.7.7.8]
* eno (H3V22_12535): phosphopyruvate hydratase [K01689; EC 4.2.1.11]
* rho (H3V22_05575): transcription termination factor Rho [K03628]
* H3V22_02400: ATP-dependent DNA helicase RecQ [K03654; EC 5.6.2.4]
* recQ (H3V22_12235): DNA helicase RecQ [K03654; EC 5.6.2.4]
* hfq (H3V22_01235): RNA chaperone Hfq [K03666]
* dnaK (H3V22_02965): molecular chaperone DnaK [K04043]
* groL (H3V22_05140): chaperonin GroEL [K04077; EC 5.6.1.7]
* H3V22_05365: DEAD/DEAH box helicase [K05592; EC 5.6.2.7]
* rnr (H3V22_12555): ribonuclease R [K12573; EC 3.1.13.1]
* rny (H3V22_00960): ribonucrease Y [K18682; EC 3.1.-.-]
